DNA damage response > DNA repair polymerase activities > DNA polymerase zeta heterodimer
Arabidopsis thaliana, MapMan bin assignment (MapMan store resource 532)

Identifier: 14.2.6
Parent bin: DNA damage response > DNA repair polymerase activities
Child terms with annotated genes: DNA damage response > DNA repair polymerase activities > DNA polymerase zeta heterodimer > catalytic subunit REV3 (1); DNA damage response > DNA repair polymerase activities > DNA polymerase zeta heterodimer > processivity subunit REV7 (1)

DNA damage response > DNA repair polymerase activities > DNA polymerase zeta heterodimer > catalytic subunit REV3 (1):
- REV3 (recovery protein 3)

DNA damage response > DNA repair polymerase activities > DNA polymerase zeta heterodimer > processivity subunit REV7 (1):
REV7
